signalling > G-proteins
Chlamydomonas reinhardtii, MapMan bin assignment (MapMan 3, JGI v5.5)

Identifier: 30.5
Parent bin: signalling

Genes assigned to this bin (4):
CHLRE_07g353200v5, CHLRE_09g395600v5, CHLRE_16g674964v5, CHLRE_17g715400v5
